# Aminobenzoate degradation - Klebsiella pasteurii
KEGG pathway kpas00627
Organism: Klebsiella pasteurii (Prokaryotes > Bacteria > Enterobacteria > Klebsiella)
Derived from the reference map by orthology, which does not show that the pathway is active here.
Class: Metabolism > Xenobiotics biodegradation and metabolism

Reactions:
* Benzoyl phosphate => Benzoate. Benzoyl phosphate + H2O <=> Benzoate + Orthophosphate (R01421, EC 3.6.1.7). Catalysed by acylphosphatase: yccX (LUW96_17025).
* 4-Hydroxybenzaldehyde => 4-Hydroxybenzoate. 4-Hydroxybenzaldehyde + NAD+ + H2O <=> 4-Hydroxybenzoate + NADH + H+ (R01293, EC 1.2.1.28). Catalysed by benzaldehyde dehydrogenase (NAD): LUW96_20310.
* 4-Hydroxyphenylglyoxylate => 4-Hydroxybenzaldehyde. 4-Hydroxyphenylglyoxylate <=> 4-Hydroxybenzaldehyde + CO2 (R02672, EC 4.1.1.7). Catalysed by benzoylformate decarboxylase: LUW96_19880, mdlC (LUW96_27865).
* alpha-Oxo-benzeneacetic acid => Benzaldehyde. alpha-Oxo-benzeneacetic acid <=> Benzaldehyde + CO2 (R01764, EC 4.1.1.7). Catalysed by benzoylformate decarboxylase: LUW96_19880, mdlC.
* Benzaldehyde => Benzoate. Benzaldehyde + NAD+ + H2O <=> Benzoate + NADH + H+ (R01419, EC 1.2.1.28). Catalysed by benzaldehyde dehydrogenase (NAD): LUW96_20310.
* Phenol => 4-Hydroxybenzoate. 4-Hydroxybenzoate <=> Phenol + CO2 (R01238, EC 4.1.1.61). Catalysed by vanillate/4-hydroxybenzoate decarboxylase subunit C: LUW96_01085; flavin prenyltransferase: LUW96_01090, LUW96_27180; vanillate/4-hydroxybenzoate decarboxylase subunit D: LUW96_01080.
* Crotonoyl-CoA => (S)-3-Hydroxybutanoyl-CoA. (S)-3-Hydroxybutanoyl-CoA <=> Crotonoyl-CoA + H2O (R03026, EC 4.2.1.17). Catalysed by enoyl-CoA hydratase: LUW96_19960.
* Benzonitrile => Benzoate. Benzonitrile + 2 H2O <=> Benzoate + Ammonia (R05591, EC 3.5.5.1). Catalysed by nitrilase: LUW96_26105, LUW96_28315.
* Benzonitrile => Benzamide. Benzonitrile + H2O <=> Benzamide (R05596, EC 4.2.1.84). Catalysed by nitrile hydratase subunit alpha: nthA (LUW96_21040); nitrile hydratase subunit beta: nthB (LUW96_21035).
* Benzamide => Benzoate. Benzamide + H2O <=> Benzoate + Ammonia (R05590, EC 3.5.1.4). Catalysed by amidase: LUW96_10065, LUW96_14445, LUW96_21045.
